EMBL GEMs Neisseria zoodegmatis DSM 21643: Oxidative Phosphorylation
Organism: Neisseria zoodegmatis DSM 21643
17 reactions and 19 genes.
The model file names no subsystems; reactions are grouped by the subsystem or pathway that their identifiers have in BiGG, VMH, KEGG or MetaCyc, so a group may be only a fragment of its pathway.

1. Cytochrome oxidase bd (ubiquinol-8: 2 protons) (periplasm)
   2 H+ [cytosol] + 0.5 O2 [cytosol] + Ubiquinol-8 [cytosol] -> H2O [cytosol] + Ubiquinone-8 [cytosol] + 2 H+ [periplasm]
   Genes: WP_085363070.1 and WP_085363071.1

2. Glycerol-3-phosphate dehydrogenase (ubiquinone-8)
   Glycerol 3-phosphate + Ubiquinone-8 -> Dihydroxyacetone phosphate + Ubiquinol-8  (cytosol)
   Genes: WP_085364162.1

3. D-lactate dehydrogenase
   D-Lactate + Ubiquinone-8 -> Pyruvate + Ubiquinol-8  (cytosol)
   Genes: WP_085363596.1

4. L-Lactate dehydrogenase (ubiquinone), EC 1.1.2.3
   L-Lactate + Ubiquinone-8 -> Pyruvate + Ubiquinol-8  (cytosol)
   Genes: WP_085362917.1 or (WP_085363844.1 and WP_085363845.1 and WP_085363911.1)

5. NADPH Quinone Reductase (Ubiquinone-8)
   H+ + NADPH + Ubiquinone-8 -> NADP+ + Ubiquinol-8  (cytosol)
   Genes: WP_085364518.1

6. NAD transhydrogenase, EC 1.6.1.3
   NAD+ + NADPH -> NADH + NADP+  (cytosol)
   Genes: WP_085362664.1 and WP_085362665.1

7. Nitrate reductase (Ubiquinol-8)
   2 H+ [cytosol] + Nitrate [cytosol] + Ubiquinol-8 [cytosol] -> H2O [cytosol] + Nitrite [cytosol] + Ubiquinone-8 [cytosol] + 2 H+ [extracellular space]
   Genes: WP_085362520.1 and WP_085362529.1 and WP_085362530.1 and WP_085362531.1

8. Nitrate reductase (Ubiquinol-8) (periplasm)
   2 H+ [cytosol] + Nitrate [cytosol] + Ubiquinol-8 [cytosol] -> H2O [cytosol] + Nitrite [cytosol] + Ubiquinone-8 [cytosol] + 2 H+ [periplasm]
   Genes: WP_085362520.1 and WP_085362529.1 and WP_085362530.1 and WP_085362531.1

9. QRr
   H+ + NADPH + Ubiquinone -> NADP+ + Ubiquinol  (cytosol)
   Genes: WP_085364518.1

10. NAD(P) transhydrogenase, EC 1.6.1.1
   NADH [cytosol] + NADP+ [cytosol] + 2 H+ [extracellular space] -> 2 H+ [cytosol] + NAD+ [cytosol] + NADPH [cytosol]
   Genes: WP_085362664.1 and WP_085362665.1

11. NAD(P) transhydrogenase (periplasm), EC 1.6.1.1
   NADH [cytosol] + NADP+ [cytosol] + 2 H+ [periplasm] -> 2 H+ [cytosol] + NAD+ [cytosol] + NADPH [cytosol]
   Genes: WP_085362664.1 and WP_085362665.1

12. Thioredoxin reductase (NADPH), EC 1.8.1.9
   H+ + NADPH + Oxidized thioredoxin -> NADP+ + Reduced thioredoxin  (cytosol)
   Genes: WP_085362646.1 or WP_085364401.1 or (WP_085362646.1 and WP_085362983.1) or (WP_085362646.1 and WP_085364401.1)

13. L-Lactate dehydrogenase (menaquinone), EC 1.1.2.3
   L-Lactate + Menaquinone 8 -> Menaquinol 8 + Pyruvate  (cytosol)
   Genes: WP_085362917.1 or (WP_085363844.1 and WP_085363845.1 and WP_085363911.1)

14. Nitrate reductase (Menaquinol-8)
   2 H+ [cytosol] + Menaquinol 8 [cytosol] + Nitrate [cytosol] -> H2O [cytosol] + Menaquinone 8 [cytosol] + Nitrite [cytosol] + 2 H+ [extracellular space]
   Genes: WP_085362520.1 and WP_085362529.1 and WP_085362530.1 and WP_085362531.1

15. NADH dehydrogenase (menaquinone-8 & 0 protons)
   H+ + Menaquinone 8 + NADH -> Menaquinol 8 + NAD+  (cytosol)
   Genes: WP_085363338.1

16. Nitrate reductase (Menaquinol-8) (periplasm)
   2 H+ [cytosol] + Menaquinol 8 [cytosol] + Nitrate [cytosol] -> H2O [cytosol] + Menaquinone 8 [cytosol] + Nitrite [cytosol] + 2 H+ [periplasm]
   Genes: WP_085362520.1 and WP_085362529.1 and WP_085362530.1 and WP_085362531.1

17. NADPH Quinone Reductase (Menaquinone-8)
   H+ + Menaquinone 8 + NADPH -> Menaquinol 8 + NADP+  (cytosol)
   Genes: WP_085363338.1